One subsystem of Path2Models BMID000000140952, a genome-scale metabolic model of Desulfotomaculum kuznetsovii (strain DSM 6115 / VKM B-1805 / 17): 6 reactions and 23 genes.
The model assigns no subsystems; reactions are grouped by the KEGG pathway of their KEGG reaction, so a group may be only a fragment of its pathway. Arrows are two-way because the pipeline did not curate directions.

1. UDP-N-acetylmuramoyl-L-alanine:D-glutamate ligase(ADP-forming), EC 6.3.2.9
   H(+) + ADP + phosphate + UDP-N-acetylmuramoyl-L-alanyl-D-glutamate(4-) <-> UDP-N-acetylmuramoyl-L-alaninate(3-) + ATP + D-glutamate  (intracellular)
   Genes: Desku_1153 or MetaCyc_GHV4_1183_MONOMER

2. glutamate racemase, EC 5.1.1.3
   L-glutamate <-> D-glutamate  (intracellular)
   Genes: Desku_0367 or MetaCyc_GHV4_376_MONOMER

3. UDP-N-acetylmuramate:L-alanine ligase (ADP-forming), EC 6.3.2.8
   H(+) + UDP-N-acetylmuramoyl-L-alaninate(3-) + ADP + phosphate <-> ATP + L-alanine zwitterion + UDP-N-acetyl-alpha-D-muramate  (intracellular)
   Genes: Desku_1156 or MetaCyc_GHV4_1186_MONOMER

4. L-Glutamine amidohydrolase, EC 1.4.1.13, 1.4.7.1, 3.5.1.2, 3.5.1.38, 4.3.3.6, 6.3.5.4, 6.3.5.5
   H2O + L-glutamine zwitterion <-> NH4(+) + L-glutamate  (intracellular)
   Genes: Desku_0530 or Desku_0531 or MetaCyc_GHV4_10_MONOMER or MetaCyc_GHV4_541_MONOMER or MetaCyc_GHV4_197_MONOMER or MetaCyc_GHV4_548_MONOMER or MetaCyc_GHV4_1315_MONOMER or MetaCyc_GHV4_1973_MONOMER or MetaCyc_GHV4_2606_MONOMER or MetaCyc_GHV4_2795_MONOMER or MetaCyc_GHV4_3595_MONOMER

5. L-glutamate:NAD+ oxidoreductase (deaminating), EC 1.4.1.2, 1.4.1.3, 1.4.1.4
   H2O + NAD(+) + L-glutamate <-> H(+) + NADH(2-) + NH4(+) + 2-oxoglutarate  (intracellular)
   Genes: Desku_3189 or Desku_1268 or Desku_1302 or Desku_1936 or MetaCyc_GHV4_3240_MONOMER

6. L-Glutamate:NADP+ oxidoreductase (deaminating), EC 1.4.1.13, 1.4.1.2, 1.4.1.3, 1.4.1.4
   H2O + NADP(+) + L-glutamate <-> H(+) + NH4(+) + 2-oxoglutarate + NADPH  (intracellular)
   Genes: Desku_1268 or Desku_1302 or Desku_1936 or Desku_3189 or MetaCyc_GHV4_3030_MONOMER or MetaCyc_GHV4_197_MONOMER or MetaCyc_GHV4_548_MONOMER or MetaCyc_GHV4_1973_MONOMER or MetaCyc_GHV4_2606_MONOMER or MetaCyc_GHV4_2795_MONOMER

Genes: Desku_3189, Desku_1268, Desku_1302, Desku_1936, MetaCyc_GHV4_3240_MONOMER, Desku_1156, MetaCyc_GHV4_1186_MONOMER, Desku_1153, MetaCyc_GHV4_1183_MONOMER, Desku_0367, MetaCyc_GHV4_376_MONOMER, Desku_0530, Desku_0531, MetaCyc_GHV4_10_MONOMER, MetaCyc_GHV4_541_MONOMER, MetaCyc_GHV4_197_MONOMER, MetaCyc_GHV4_548_MONOMER, MetaCyc_GHV4_1315_MONOMER, MetaCyc_GHV4_1973_MONOMER, MetaCyc_GHV4_2606_MONOMER, MetaCyc_GHV4_2795_MONOMER, MetaCyc_GHV4_3595_MONOMER, MetaCyc_GHV4_3030_MONOMER

Subsystem: D-Glutamine and D-glutamate metabolism